Galactose metabolism in Paracoccus limosus

Class: Carbohydrate metabolism. Proteins placed by automatic annotation (unreviewed entries).

Member: UDP-glucose 4-epimerase (EC 5.1.3.2). Genes: galE (GL279_08020, A0A844H4Q8)
  UDP-alpha-D-glucose = UDP-alpha-D-galactose [RHEA:22168]
